Pathway: Chemical carcinogenesis - DNA adducts - Echinops telfairi (small Madagascar hedgehog)
KEGG pathway etf05204
Organism: Echinops telfairi (small Madagascar hedgehog) (Eukaryotes > Animals > Mammals > other Eutheria)
The steps and any description are KEGG's general ones. This genome's genes are matched to them by orthology.
Class: Human Diseases > Cancer: overview

Genes
- 101661557: carbonyl reductase [NADPH] 1-like [K00079; EC 1.1.1.184, 1.1.1.189, 1.1.1.197]
- 101661867: carbonyl reductase [NADPH] 1 [K00079; EC 1.1.1.184, 1.1.1.189, 1.1.1.197]
- 105979822: carbonyl reductase [NADPH] 1-like [K00079; EC 1.1.1.184, 1.1.1.189, 1.1.1.197]
- 101645644: arylamine N-acetyltransferase 1 [K00622; EC 2.3.1.5]
- 101638897: UDP-glucuronosyltransferase 2B17-like [K00699; EC 2.4.1.17]
- 101656163: UDP-glucuronosyltransferase 2B17-like [K00699; EC 2.4.1.17]
- 101656782: UDP-glucuronosyltransferase 2A2 isoform X2 [K00699; EC 2.4.1.17]
- 101658648: LOW QUALITY PROTEIN: UDP-glucuronosyltransferase 1-6-like [K00699; EC 2.4.1.17]
- UGT1A6 (101659915): UDP-glucuronosyltransferase 1-6 [K00699; EC 2.4.1.17]
- 101660444: LOW QUALITY PROTEIN: UDP-glucuronosyltransferase 1A8-like [K00699; EC 2.4.1.17]
- 101641767: glutathione S-transferase A4-like [K00799; EC 2.5.1.18]
- 101642081: glutathione S-transferase A2 isoform X1 [K00799; EC 2.5.1.18]
- MGST1 (101643442): microsomal glutathione S-transferase 1 [K00799; EC 2.5.1.18]
- 101648022: glutathione S-transferase omega-2 [K00799; EC 2.5.1.18]
- GSTO1 (101648337): glutathione S-transferase omega-1 [K00799; EC 2.5.1.18]
- GSTA4 (101657762): glutathione S-transferase A4 isoform X1 [K00799; EC 2.5.1.18]
- 101657793: glutathione S-transferase Mu 1-like [K00799; EC 2.5.1.18]
- 101658083: glutathione S-transferase-like [K00799; EC 2.5.1.18]
- 101658115: glutathione S-transferase Mu 3 [K00799; EC 2.5.1.18]
- MGST2 (101659863): microsomal glutathione S-transferase 2 [K00799; EC 2.5.1.18]
- MGST3 (101660690): microsomal glutathione S-transferase 3 [K00799; EC 2.5.1.18]
- GSTT4 (101663376): glutathione S-transferase theta-4 isoform X3 [K00799; EC 2.5.1.18]
- 101663684: glutathione S-transferase theta-2-like [K00799; EC 2.5.1.18]
- 101663992: glutathione S-transferase theta-2-like [K00799; EC 2.5.1.18]
- 105979825: glutathione S-transferase Mu 5-like [K00799; EC 2.5.1.18]
- 101649605: sulfotransferase 1A1 isoform X2 [K01014; EC 2.8.2.1]
- EPHX1 (101652159): epoxide hydrolase 1 [K01253; EC 3.3.2.9]
- HPGDS (101660770): hematopoietic prostaglandin D synthase [K04097; EC 5.3.99.2, 2.5.1.18]
- 101661225: cytochrome P450 1A1 [K07408; EC 1.14.14.1]
- 101661749: cytochrome P450 1A2 [K07409; EC 1.14.14.1]
- 101642387: cytochrome P450 1B1 [K07410; EC 1.14.14.1]
- 101650213: cytochrome P450 2C23-like [K07413; EC 1.14.14.1]
- 101650523: cytochrome P450 2C23-like [K07413; EC 1.14.14.1]
- 101655109: cytochrome P450 2C21-like [K07413; EC 1.14.14.1]
- 101655637: cytochrome P450 2C14-like [K07413; EC 1.14.14.1]
- 101655958: cytochrome P450 2C18-like [K07413; EC 1.14.14.1]
- 101646741: cytochrome P450 family 2 subfamily E1 [K07415; EC 1.14.14.-]
- 101656690: cytochrome P450 3A4-like [K07424; EC 1.14.14.1]
- 105979774: sulfotransferase 2A1-like [K11822; EC 2.8.2.14]
- 105979776: sulfotransferase 2A1 isoform X1 [K11822; EC 2.8.2.14]
- PTGS2 (101653785): prostaglandin G/H synthase 2 [K11987; EC 1.14.99.1]
- GSTK1 (101644194): LOW QUALITY PROTEIN: glutathione S-transferase kappa 1 [K13299; EC 2.5.1.18]
- HSD11B1L (101645894): LOW QUALITY PROTEIN: hydroxysteroid 11-beta-dehydrogenase 1-like protein [K15680; EC 1.1.1.146]
- HSD11B1 (101657279): corticosteroid 11-beta-dehydrogenase isozyme 1 [K15680; EC 1.1.1.146]
- 101649025: glutathione S-transferase P-like [K23790; EC 2.5.1.18]
- 101649339: glutathione S-transferase P [K23790; EC 2.5.1.18]
- 101652001: glutathione S-transferase P-like [K23790; EC 2.5.1.18]
